Chromatin organisation > DNA methylation > RNA-directed DNA methylation (RdDM) pathway
Salvia bowleyana, MapMan bin assignment (PLAZA 5.0)

Identifier: 12.5.1
Parent bin: Chromatin organisation > DNA methylation
Child terms with annotated genes: Chromatin organisation > DNA methylation > RNA-directed DNA methylation (RdDM) pathway > methyl-DNA-binding factor (SUVH2/9) (3); Chromatin organisation > DNA methylation > RNA-directed DNA methylation (RdDM) pathway > de novo DNA methylase (DRM) (1); Chromatin organisation > DNA methylation > RNA-directed DNA methylation (RdDM) pathway > siRNA-integrating factor (AGO) (5); Chromatin organisation > DNA methylation > RNA-directed DNA methylation (RdDM) pathway > DNA methylation accessory complex (DDR) (2); Chromatin organisation > DNA methylation > RNA-directed DNA methylation (RdDM) pathway > non-canonical RdDM pathway (4); Chromatin organisation > DNA methylation > RNA-directed DNA methylation (RdDM) pathway > downstream SUVH-DNAJ methylation reader complex (3); Chromatin organisation > DNA methylation > RNA-directed DNA methylation (RdDM) pathway > auxiliary factor (MORC) (6); Chromatin organisation > DNA methylation > RNA-directed DNA methylation (RdDM) pathway > stabilization factor (SGS3) (3); Chromatin organisation > DNA methylation > RNA-directed DNA methylation (RdDM) pathway > regulatory protein (IDN/IDP) (6); Chromatin organisation > DNA methylation > RNA-directed DNA methylation (RdDM) pathway > RNA polymerase-V auxiliary factor (KTF1/SPT5L) (1); Chromatin organisation > DNA methylation > RNA-directed DNA methylation (RdDM) pathway > RNA polymerase-IV/V auxiliary factor (RDM4) (1); Chromatin organisation > DNA methylation > RNA-directed DNA methylation (RdDM) pathway > RNA polymerase-IV-positioning factor (SHH) (4); Chromatin organisation > DNA methylation > RNA-directed DNA methylation (RdDM) pathway > endoribonuclease (DCL3) (1); Chromatin organisation > DNA methylation > RNA-directed DNA methylation (RdDM) pathway > ssRNA polymerase (RDR2) (1)

Chromatin organisation > DNA methylation > RNA-directed DNA methylation (RdDM) pathway > methyl-DNA-binding factor (SUVH2/9) (3):
SalBow2G2284, SalBow3G0500, SalBow3G1498

Chromatin organisation > DNA methylation > RNA-directed DNA methylation (RdDM) pathway > de novo DNA methylase (DRM) (1):
SalBow7G2022

Chromatin organisation > DNA methylation > RNA-directed DNA methylation (RdDM) pathway > siRNA-integrating factor (AGO) (5):
SalBow5G1497, SalBow7G2286, SalBow6G6989, SalBow6G2542, SalBow1G3629

Chromatin organisation > DNA methylation > RNA-directed DNA methylation (RdDM) pathway > DNA methylation accessory complex (DDR) (2):
SalBow2G0844, SalBow2G2347

Chromatin organisation > DNA methylation > RNA-directed DNA methylation (RdDM) pathway > non-canonical RdDM pathway (4):
- SalBow8G0274
- SalBow8G0912
- SalBow8G2798
- SalBow8G5357

Chromatin organisation > DNA methylation > RNA-directed DNA methylation (RdDM) pathway > downstream SUVH-DNAJ methylation reader complex (3):
SalBow6G3865, SalBow2G3360, SalBow1G4832

Chromatin organisation > DNA methylation > RNA-directed DNA methylation (RdDM) pathway > auxiliary factor (MORC) (6):
SalBow2G0642 SalBow5G4873 SalBow8G2395 SalBow2G0997 SalBow5G2667 SalBow5G5702

Chromatin organisation > DNA methylation > RNA-directed DNA methylation (RdDM) pathway > stabilization factor (SGS3) (3):
- SalBow5G4411
- SalBow2G2283
- SalBow2G2239

Chromatin organisation > DNA methylation > RNA-directed DNA methylation (RdDM) pathway > regulatory protein (IDN/IDP) (6):
- SalBow3G4189
- SalBow6G4841
- SalBow6G4882
- SalBow6G5283
- SalBow6G6895
- SalBow7G0417

Chromatin organisation > DNA methylation > RNA-directed DNA methylation (RdDM) pathway > RNA polymerase-V auxiliary factor (KTF1/SPT5L) (1):
SalBow4G1337

Chromatin organisation > DNA methylation > RNA-directed DNA methylation (RdDM) pathway > RNA polymerase-IV/V auxiliary factor (RDM4) (1):
- SalBow2G1290

Chromatin organisation > DNA methylation > RNA-directed DNA methylation (RdDM) pathway > RNA polymerase-IV-positioning factor (SHH) (4):
SalBow4G3128 SalBow1G1479 SalBow2G1143 SalBow7G4060

Chromatin organisation > DNA methylation > RNA-directed DNA methylation (RdDM) pathway > endoribonuclease (DCL3) (1):
- SalBow8G2542

Chromatin organisation > DNA methylation > RNA-directed DNA methylation (RdDM) pathway > ssRNA polymerase (RDR2) (1):
SalBow5G4870
